A KEGG organism pathway
Organism: Diaphorobacter nitroreducens (Prokaryotes > Bacteria > Betaproteobacteria > Diaphorobacter)
Genes are placed on KEGG's reference pathway by orthology. The organism may not use every step.

Reaction sequence 1 (genes listed for only part of it)
1) D-Erythrose 4-phosphate <=> 4-Phospho-D-erythronate. Reaction R01825. No gene is listed for this step.
2) 4-Phospho-D-erythronate <=> 2-Oxo-3-hydroxy-4-phosphobutanoate. Reaction R04210. No gene is listed for this step.
3) 2-Oxo-3-hydroxy-4-phosphobutanoate <=> O-Phospho-4-hydroxy-L-threonine. O-Phospho-4-hydroxy-L-threonine + 2-Oxoglutarate <=> 2-Oxo-3-hydroxy-4-phosphobutanoate + L-Glutamate (R05085, EC 2.6.1.52). Catalysed by phosphoserine aminotransferase: BA022_07015.
4) O-Phospho-4-hydroxy-L-threonine => 2-Amino-3-oxo-4-phosphonooxybutyrate. O-Phospho-4-hydroxy-L-threonine + NAD+ <=> 2-Amino-3-oxo-4-phosphonooxybutyrate + NADH + H+ (R05681, EC 1.1.1.262). Catalysed by 4-hydroxythreonine-4-phosphate dehydrogenase: BA022_10980.
5) 2-Amino-3-oxo-4-phosphonooxybutyrate => 3-Amino-2-oxopropyl phosphate. 2-Amino-3-oxo-4-phosphonooxybutyrate <=> 3-Amino-2-oxopropyl phosphate + CO2 (R07406, EC 1.1.1.262). Catalysed by 4-hydroxythreonine-4-phosphate dehydrogenase: BA022_10980.
6) 3-Amino-2-oxopropyl phosphate => Pyridoxine phosphate. 3-Amino-2-oxopropyl phosphate + 1-Deoxy-D-xylulose 5-phosphate <=> Pyridoxine phosphate + Orthophosphate + 2 H2O (R05838, EC 2.6.99.2). Catalysed by pyridoxine 5-phosphate synthase: BA022_00670.
7) Pyridoxine phosphate => Pyridoxal phosphate. Pyridoxine phosphate + Oxygen <=> Hydrogen peroxide + Pyridoxal phosphate (R00278, EC 1.4.3.5). Catalysed by pyridoxamine 5'-phosphate oxidase: BA022_04160.

Further reactions
O-Phospho-4-hydroxy-L-threonine => 4-Hydroxy-L-threonine. O-Phospho-4-hydroxy-L-threonine + H2O <=> 4-Hydroxy-L-threonine + Orthophosphate (R05086, EC 4.2.3.1). Catalysed by threonine synthase: BA022_00970.
Pyridoxine <=> Pyridoxal. Pyridoxine + Oxygen <=> Pyridoxal + Hydrogen peroxide (R01711, EC 1.4.3.5). Catalysed by pyridoxamine 5'-phosphate oxidase: BA022_04160.
Pyridoxamine phosphate => Pyridoxal phosphate. Pyridoxamine phosphate + H2O + Oxygen <=> Pyridoxal phosphate + Ammonia + Hydrogen peroxide (R00277, EC 1.4.3.5). Catalysed by pyridoxamine 5'-phosphate oxidase: BA022_04160.
Pyridoxamine <=> Pyridoxal. Pyridoxamine + H2O + Oxygen <=> Pyridoxal + Ammonia + Hydrogen peroxide (R01710, EC 1.4.3.5). Catalysed by pyridoxamine 5'-phosphate oxidase: BA022_04160.

This pathway is Vitamin B6 metabolism - Diaphorobacter nitroreducens.
KEGG pathway dpy00750
Class: Metabolism > Metabolism of cofactors and vitamins
